N(7)-methylguanine-tRNA biosynthesis in Acetobacter persici

Class: tRNA modification. Proteins placed by automatic annotation (unreviewed entries).

Member: tRNA (guanine(46)-N(7))-methyltransferase (EC 2.1.1.33). Genes: trmB (DmAi_12440, A0A1U9LDX4)
  guanosine(46) in tRNA + S-adenosyl-L-methionine = N(7)-methylguanosine(46) in tRNA + S-adenosyl-L-homocysteine [RHEA:42708]
